PpGpp biosynthesis in Saccharothrix ecbatanensis

Class: Purine metabolism. Proteins placed by automatic annotation (unreviewed entries).

Sub-pathway: ppGpp from GTP
Step 1 of 2: GTP diphosphokinase (EC 2.7.6.5). Genes: F4560_000313 (A0A7W9LY63)
  GTP + ATP = guanosine 3'-diphosphate 5'-triphosphate + AMP [RHEA:22088]
